# Citrate cycle (TCA cycle) - Arcanobacterium buesumense
KEGG pathway arca00020
Organism: Arcanobacterium buesumense (Prokaryotes > Bacteria > Actinomycetota > Arcanobacterium)
Genes are placed on KEGG's reference pathway by orthology. The organism may not use every step.
Class: Metabolism > Carbohydrate metabolism

The citrate cycle (TCA cycle, Krebs cycle) is an important aerobic pathway for the final steps of the oxidation of carbohydrates and fatty acids. The cycle starts with acetyl-CoA, the activated form of acetate, derived from glycolysis and pyruvate oxidation for carbohydrates and from beta oxidation of fatty acids. The two-carbon acetyl group in acetyl-CoA is transferred to the four-carbon compound of oxaloacetate to form the six-carbon compound of citrate. In a series of reactions two carbons in citrate are oxidized to CO2 and the reaction pathway supplies NADH for use in the oxidative phosphorylation and other metabolic processes. The pathway also supplies important precursor metabolites including 2-oxoglutarate. At the end of the cycle the remaining four-carbon part is transformed back to oxaloacetate. According to the genome sequence data, many organisms seem to lack genes for the full cycle, but contain genes for specific segments.

Citrate cycle (TCA cycle, Krebs cycle) (module M00009, complete in this genome):
Step 1: Acetyl-CoA + Oxaloacetate <=> Citrate. Citrate + CoA <=> Acetyl-CoA + H2O + Oxaloacetate (R00351, EC 2.3.3.1). Catalysed by citrate synthase: HC352_07390.
Step 2: Citrate <=> Isocitrate. Citrate <=> cis-Aconitate + H2O (R01325, EC 4.2.1.3). Catalysed by aconitate hydratase A / 2-methylisocitrate dehydratase: acnA (HC352_03770). Then: Isocitrate <=> cis-Aconitate + H2O (R01900, EC 4.2.1.3). Catalysed by aconitate hydratase A / 2-methylisocitrate dehydratase: acnA. Alternatively: Citrate <=> Isocitrate (R01324, EC 4.2.1.3). Catalysed by aconitate hydratase A / 2-methylisocitrate dehydratase: acnA.
Step 3: Isocitrate => 2-Oxoglutarate. Isocitrate + NADP+ <=> Oxalosuccinate + NADPH + H+ (R01899, EC 1.1.1.42). Catalysed by isocitrate dehydrogenase: HC352_07480. Then: Oxalosuccinate <=> 2-Oxoglutarate + CO2 (R00268, EC 1.1.1.42). Catalysed by isocitrate dehydrogenase: HC352_07480. Alternatively: Isocitrate + NADP+ <=> 2-Oxoglutarate + CO2 + NADPH + H+ (R00267, EC 1.1.1.42). Catalysed by isocitrate dehydrogenase: HC352_07480.
Step 4: 2-Oxoglutarate + Enzyme N6-(lipoyl)lysine => [Dihydrolipoyllysine-residue succinyltransferase] S-succinyldihydrolipoyllysine. 2-Oxoglutarate + Thiamin diphosphate <=> 3-Carboxy-1-hydroxypropyl-ThPP + CO2 (R00621, EC 1.2.4.2). Catalysed by multifunctional 2-oxoglutarate metabolism enzyme: HC352_01685. Then: 3-Carboxy-1-hydroxypropyl-ThPP + Enzyme N6-(lipoyl)lysine <=> [Dihydrolipoyllysine-residue succinyltransferase] S-succinyldihydrolipoyllysine + Thiamin diphosphate (R03316, EC 1.2.4.2). Catalysed by multifunctional 2-oxoglutarate metabolism enzyme: HC352_01685. Alternatively: 2-Oxoglutarate + Enzyme N6-(lipoyl)lysine <=> [Dihydrolipoyllysine-residue succinyltransferase] S-succinyldihydrolipoyllysine + CO2 (R01700, EC 1.2.4.2). Catalysed by multifunctional 2-oxoglutarate metabolism enzyme: HC352_01685.
Step 5: [Dihydrolipoyllysine-residue succinyltransferase] S-succinyldihydrolipoyllysine <=> Succinyl-CoA + Enzyme N6-(dihydrolipoyl)lysine. Succinyl-CoA + Enzyme N6-(dihydrolipoyl)lysine <=> CoA + [Dihydrolipoyllysine-residue succinyltransferase] S-succinyldihydrolipoyllysine (R02570, EC 2.3.1.61). Catalysed by multifunctional 2-oxoglutarate metabolism enzyme: HC352_01685.
Step 6: Enzyme N6-(dihydrolipoyl)lysine <=> Enzyme N6-(lipoyl)lysine. Enzyme N6-(dihydrolipoyl)lysine + NAD+ <=> Enzyme N6-(lipoyl)lysine + NADH + H+ (R07618, EC 1.8.1.4). Catalysed by dihydrolipoyl dehydrogenase: lpdA (HC352_03525).
Step 7: Succinyl-CoA <=> Succinate. ATP + Succinate + CoA <=> ADP + Orthophosphate + Succinyl-CoA (R00405, EC 6.2.1.5). Catalysed by succinyl-CoA synthetase alpha subunit: sucD (HC352_06670); succinyl-CoA synthetase beta subunit: sucC (HC352_06675).
Step 8: Succinate <=> Fumarate. Quinone + Succinate <=> Hydroquinone + Fumarate (R02164, EC 1.3.5.1). Catalysed by succinate dehydrogenase flavoprotein subunit: HC352_06885; succinate dehydrogenase iron-sulfur subunit: HC352_06880; succinate dehydrogenase cytochrome b subunit: HC352_06890.
Step 9: Fumarate <=> (S)-Malate. (S)-Malate <=> Fumarate + H2O (R01082, EC 4.2.1.2). Catalysed by fumarate hydratase, class II: HC352_06830.
Step 10: (S)-Malate <=> Oxaloacetate. (S)-Malate + NAD+ <=> Oxaloacetate + NADH + H+ (R00342, EC 1.1.1.37). Catalysed by malate dehydrogenase: HC352_06625.

Pyruvate oxidation, pyruvate => acetyl-CoA (module M00307, complete in this genome):
Step 1: Pyruvate + Thiamin diphosphate => 2-(alpha-Hydroxyethyl)thiamine diphosphate. Pyruvate + Thiamin diphosphate <=> 2-(alpha-Hydroxyethyl)thiamine diphosphate + CO2 (R00014, EC 1.2.4.1). Catalysed by pyruvate dehydrogenase E1 component: aceE (HC352_03425).
Step 2: 2-(alpha-Hydroxyethyl)thiamine diphosphate + Enzyme N6-(lipoyl)lysine <=> [Dihydrolipoyllysine-residue acetyltransferase] S-acetyldihydrolipoyllysine + Thiamin diphosphate (R03270, EC 1.2.4.1). Catalysed by pyruvate dehydrogenase E1 component: aceE.
Step 3: [Dihydrolipoyllysine-residue acetyltransferase] S-acetyldihydrolipoyllysine <=> Acetyl-CoA + Enzyme N6-(dihydrolipoyl)lysine. Acetyl-CoA + Enzyme N6-(dihydrolipoyl)lysine <=> CoA + [Dihydrolipoyllysine-residue acetyltransferase] S-acetyldihydrolipoyllysine (R02569, EC 2.3.1.12). Catalysed by pyruvate dehydrogenase E2 component (dihydrolipoyllysine-residue acetyltransferase): sucB (HC352_03520).
* Alternative to steps 1-3: Pyruvate => Acetyl-CoA. Pyruvate + CoA + NAD+ <=> Acetyl-CoA + CO2 + NADH + H+ (R00209, EC 1.2.1.104). Catalysed by pyruvate dehydrogenase E1 component: aceE; dihydrolipoyl dehydrogenase: lpdA; pyruvate dehydrogenase E2 component (dihydrolipoyllysine-residue acetyltransferase): sucB.
Step 4: Enzyme N6-(dihydrolipoyl)lysine <=> Enzyme N6-(lipoyl)lysine. Reaction R07618 (lpdA), as in step 6 of module M00009.

Further reactions:
* Oxaloacetate => Phosphoenolpyruvate. GTP + Oxaloacetate <=> GDP + Phosphoenolpyruvate + CO2 (R00431, EC 4.1.1.32). Catalysed by phosphoenolpyruvate carboxykinase (GTP): HC352_00995, HC352_02635.
* Oxaloacetate => Phosphoenolpyruvate. ITP + Oxaloacetate <=> IDP + Phosphoenolpyruvate + CO2 (R00726, EC 4.1.1.32). Catalysed by phosphoenolpyruvate carboxykinase (GTP): HC352_00995, HC352_02635.

Compounds on the reference map, across all species:
Pyruvate; Acetyl-CoA; 2-Oxoglutarate; Oxaloacetate; Succinate; Thiamin diphosphate; Phosphoenolpyruvate; Succinyl-CoA; Fumarate; (S)-Malate; Citrate; Isocitrate; cis-Aconitate; 2-(alpha-Hydroxyethyl)thiamine diphosphate; Oxalosuccinate; 3-Carboxy-1-hydroxypropyl-ThPP; Enzyme N6-(lipoyl)lysine; Enzyme N6-(dihydrolipoyl)lysine; [Dihydrolipoyllysine-residue succinyltransferase] S-succinyldihydrolipoyllysine; [Dihydrolipoyllysine-residue acetyltransferase] S-acetyldihydrolipoyllysine

Modules complete in this genome:
* Citrate cycle, first carbon oxidation, oxaloacetate => 2-oxoglutarate (M00010)
* Citrate cycle, second carbon oxidation, 2-oxoglutarate => oxaloacetate (M00011)
* Citrate cycle (TCA cycle, Krebs cycle) (M00009)
* Pyruvate oxidation, pyruvate => acetyl-CoA (M00307)

Related pathways:
* Glycolysis / Gluconeogenesis; Fatty acid biosynthesis; Oxidative phosphorylation; Arginine biosynthesis; Alanine, aspartate and glutamate metabolism; Valine, leucine and isoleucine degradation; Tyrosine metabolism; D-Amino acid metabolism; Glyoxylate and dicarboxylate metabolism
